Carbohydrate-active enzymes of one genome, by CAZy family (locus or protein name [GenBank protein]).
Glycoside Hydrolases (GH) in 50 proteins; GlycosylTransferases (GT) in 68 proteins; Carbohydrate Esterases (CE) in 10 proteins; Carbohydrate-Binding Modules (CBM) in 8 proteins

GH1
  N2604_30910 [UWU90831.1]
GH3
  N2604_23840 (NagZ) [UWU89529.1]
  N2604_08140 [UWU93807.1]
GH5
  N2604_01365 [UWU92648.1]
  N2604_04395 [UWU93207.1]
GH10
  N2604_34595 [UWU91507.1]
GH13
  N2604_39130 [UWU92356.1]
  N2604_12240 (TreS) [UWU94558.1]
  N2604_34415 [UWU91476.1]
  N2604_12220 (TreY) [UWU94554.1]
  N2604_12245 [UWU94559.1]
  N2604_26025 [UWU89935.1]
  N2604_39125 [UWU92355.1]
GH15
  N2604_12255 [UWU94561.1]
GH16
  N2604_33480 [UWU91306.1]
  N2604_33570 [UWU91323.1]
GH17
  N2604_23410 [UWU89446.1]
GH17+GT2
  N2604_23420 [UWU89448.1]
GH23
  N2604_27480 [UWU90201.1]
  N2604_25770 [UWU89888.1]
  N2604_23910 [UWU89543.1]
  N2604_12835 [UWU94664.1]
  N2604_14120 [UWU94909.1]
  N2604_25445 [UWU89828.1]
  N2604_33435 [UWU91297.1]
GH28
  N2604_07670 [UWU93726.1]
GH31
  N2604_04910 [UWU93300.1]
GH51
  N2604_18300 [UWU95713.1]
GH73
  N2604_10530 [UWU94252.1]
GH77
  N2604_12250 (MalQ) [UWU94560.1]
GH79
  N2604_12065 [UWU94524.1]
GH102
  N2604_02010 [UWU92768.1]
GH103
  N2604_35485 [UWU91671.1]
  N2604_08780 [UWU93928.1]
  N2604_12670 [UWU94636.1]
  N2604_22035 [UWU89194.1]
  N2604_19515 [UWU88734.1]
  N2604_23715 [UWU89504.1]
  N2604_33105 [UWU91234.1]
GH130
  N2604_31725 [UWU90981.1]
GH172
  N2604_19500 [UWU88731.1]
GH176
  N2604_14430 [UWU94964.1]
GH186
  N2604_11620 [UWU94437.1]
GHnc
  N2604_04495 [UWU93227.1]
  N2604_11850 [UWU94481.1]
GT1
  N2604_26350 [UWU89994.1]
  N2604_26355 (fragment) [UWU89995.1]
GT2
  N2604_22430 [UWU89268.1]
  N2604_11625 (MdoH) [UWU94438.1]
  N2604_09270 [UWU94023.1]
  N2604_36585 [UWU91878.1]
  N2604_33585 [UWU91326.1]
  N2604_12535 [UWU94612.1]
  N2604_33040 [UWU91222.1]
  N2604_33525 (fragment) [UWU91315.1]
  N2604_26315 [UWU89987.1]
  N2604_26345 [UWU89993.1]
  N2604_07770 (NodC) [UWU93744.1]
  N2604_26300 [UWU89984.1]
  N2604_33925 [UWU91390.1]
  N2604_36590 [UWU91879.1]
  N2604_36380 [UWU91838.1]
  N2604_07065 [UWU93646.1]
  N2604_33490 [UWU91308.1]
  N2604_33500 [UWU91310.1]
  N2604_26325 [UWU89989.1]
  N2604_28125 [UWU90313.1]
  N2604_29810 [UWU90636.1]
  N2604_33515 [UWU91313.1]
GT2+CEnc
  N2604_33495 [UWU91309.1]
GT4
  N2604_17455 [UWU95551.1]
  N2604_26280 [UWU89980.1]
  N2604_29335 [UWU90545.1]
  N2604_33895 [UWU91384.1]
  N2604_34420 [UWU91477.1]
  N2604_33875 [UWU91380.1]
  N2604_29465 [UWU90570.1]
  N2604_14420 [UWU94962.1]
  N2604_21980 [UWU89185.1]
  N2604_26290 (fragment) [UWU89982.1]
  N2604_24995 [UWU89742.1]
  N2604_29765 [UWU90627.1]
  N2604_33520 [UWU91314.1]
  N2604_17215 [UWU95504.1]
  N2604_31730 [UWU90982.1]
  N2604_26295 [UWU89983.1]
  N2604_12925 [UWU94678.1]
GT5
  N2604_32120 (GlgA) [UWU91046.1]
  N2604_14545 (GlgA) [UWU94987.1]
GT9
  N2604_29460 (WaaF) [UWU90569.1]
GT19
  N2604_24440 (LpxB) [UWU89640.1]
GT20
  N2604_02810 [UWU92909.1]
GT23
  N2604_07800 [UWU95924.1]
GT25
  N2604_33530 [UWU91316.1]
GT26
  N2604_36605 [UWU91882.1]
GT28
  N2604_13085 (MurG) [UWU94708.1]
GT30
  N2604_36325 [UWU91827.1]
GT32
  N2604_00920 [UWU92565.1]
GT35
  N2604_04070 [UWU93147.1]
GT39
  N2604_33265 [UWU91264.1]
GT51
  N2604_21675 [UWU89125.1]
  N2604_16105 [UWU95291.1]
  N2604_22415 (PbpC) [UWU89265.1]
  N2604_39085 [UWU92349.1]
  N2604_38935 (MtgA) [UWU92323.1]
GT119
  N2604_13080 (FtsW) [UWU94707.1]
GT121
  N2604_29945 [UWU90663.1]
  N2604_29445 [UWU90566.1]
GTnc
  N2604_33565 [UWU91322.1]
  N2604_29750 [UWU90624.1]
  N2604_32785 [UWU91173.1]
  N2604_15885 [UWU95249.1]
CE4
  N2604_02405 [UWU92836.1]
  N2604_31900 [UWU91008.1]
  N2604_30830 (PuuE) [UWU90816.1]
  N2604_25915 [UWU89914.1]
  N2604_07765 (NodB) [UWU93743.1]
  N2604_20680 [UWU96025.1]
  N2604_25920 [UWU89915.1]
CE8
  N2604_07675 [UWU93727.1]
CE11
  N2604_13120 (LpxC) [UWU94715.1]
CBM48+GH13
  N2604_17550 (GlgX) [UWU95569.1]
  N2604_12235 (GlgB) [UWU94557.1]
  N2604_12225 (TreZ) [UWU94555.1]
  N2604_12230 (GlgX) [UWU94556.1]
  N2604_17560 (TreZ) [UWU95571.1]
CBM50
  N2604_02575 [UWU92868.1]
CBM50+CBM50
  N2604_23785 [UWU89518.1]
CBMnc
  N2604_16040 [UWU95279.1]

This is Bradyrhizobium sp. CB1015.